# Lysine degradation - Acinetobacter equi
KEGG pathway aei00310
Organism: Acinetobacter equi (Prokaryotes > Bacteria > other Gammaproteobacteria > Acinetobacter)
The steps and any description are KEGG's general ones. This genome's genes are matched to them by orthology.
Class: Metabolism > Amino acid metabolism

## Lysine degradation, bacteria, L-lysine => glutarate => succinate/acetyl-CoA (module M00957, partly present)
Step 1: L-Lysine => 5-Aminopentanamide. Reaction R00449. No gene is listed for this step.
Step 2: 5-Aminopentanamide => 5-Aminopentanoate. Reaction R02273. No gene is listed for this step.
Step 3: 5-Aminopentanoate <=> 5-Oxopentanoate. 5-Aminopentanoate + 2-Oxoglutarate <=> 5-Oxopentanoate + L-Glutamate (R02274, EC 2.6.1.48). Catalysed by 4-aminobutyrate aminotransferase / (S)-3-amino-2-methylpropionate transaminase / 5-aminovalerate transaminase: AOY20_10330.
Step 4: 5-Oxopentanoate <=> Glutarate. 5-Oxopentanoate + NAD+ + H2O <=> Glutarate + NADH + H+ (R02401, EC 1.2.1.20). Catalysed by succinate-semialdehyde dehydrogenase / glutarate-semialdehyde dehydrogenase: gabD (AOY20_08935), AOY20_11460.
Step 5: Glutarate + 2-Oxoglutarate => (S)-2-Hydroxyglutarate + Succinate. Reaction R12216. No gene is listed for this step.
Step 6: (S)-2-Hydroxyglutarate => 2-Oxoglutarate. Reaction R12217. No gene is listed for this step.
Step 7: From the product of step 4: Glutarate => Glutaryl-CoA. Glutarate + Succinyl-CoA <=> Glutaryl-CoA + Succinate (R13035, EC 2.8.3.-). Catalysed by glutaryl-CoA transferase: AOY20_13450.
Step 8: Glutaryl-CoA => Crotonoyl-CoA. Glutaryl-CoA + Electron-transferring flavoprotein <=> Crotonoyl-CoA + Reduced electron-transferring flavoprotein + CO2 (R02488, EC 1.3.8.6). Catalysed by glutaryl-CoA dehydrogenase: AOY20_11425.
Step 9: Crotonoyl-CoA => (S)-3-Hydroxybutanoyl-CoA. (S)-3-Hydroxybutanoyl-CoA <=> Crotonoyl-CoA + H2O (R03026, EC 4.2.1.17). Catalysed by enoyl-CoA hydratase: AOY20_13465; 3-hydroxyacyl-CoA dehydrogenase / enoyl-CoA hydratase / 3-hydroxybutyryl-CoA epimerase / enoyl-CoA isomerase: fadB (AOY20_02660).
Step 10: (S)-3-Hydroxybutanoyl-CoA <=> Acetoacetyl-CoA. (S)-3-Hydroxybutanoyl-CoA + NAD+ <=> Acetoacetyl-CoA + NADH + H+ (R01975, EC 1.1.1.35). Catalysed by 3-hydroxyacyl-CoA dehydrogenase / enoyl-CoA hydratase / 3-hydroxybutyryl-CoA epimerase / enoyl-CoA isomerase: fadB.
Step 11: Acetoacetyl-CoA => Acetyl-CoA. 2 Acetyl-CoA <=> CoA + Acetoacetyl-CoA (R00238, EC 2.3.1.9). Catalysed by acetyl-CoA C-acetyltransferase: AOY20_10465, AOY20_07325.

## Further reactions
* 2-Oxoadipate => (R)-2-Hydroxyglutarate. 2-Oxoadipate + Oxygen <=> (R)-2-Hydroxyglutarate + CO2 (R13011, EC 1.13.11.93). Catalysed by 2-oxoadipate dioxygenase/decarboxylase: AOY20_12315.
* [Dihydrolipoyllysine-residue succinyltransferase] S-glutaryldihydrolipoyllysine => Glutaryl-CoA. Glutaryl-CoA + Enzyme N6-(dihydrolipoyl)lysine <=> CoA + [Dihydrolipoyllysine-residue succinyltransferase] S-glutaryldihydrolipoyllysine (R02571, EC 2.3.1.61). Catalysed by 2-oxoglutarate dehydrogenase E2 component (dihydrolipoamide succinyltransferase): AOY20_00565.
* Enzyme N6-(dihydrolipoyl)lysine => Enzyme N6-(lipoyl)lysine. Enzyme N6-(dihydrolipoyl)lysine + NAD+ <=> Enzyme N6-(lipoyl)lysine + NADH + H+ (R07618, EC 1.8.1.4). Catalysed by dihydrolipoyl dehydrogenase: AOY20_00560.

## Compounds on the reference map, across all species
Acetyl-CoA; 2-Oxoglutarate; Glycine; Succinate; L-Lysine; Thiamin diphosphate; Butanoyl-CoA; Acetoacetate; 2-Oxoadipate; Acetoacetyl-CoA; L-Pipecolate; 5-Aminopentanoate; N6-(L-1,3-Dicarboxypropyl)-L-lysine; (S)-2,3,4,5-Tetrahydropyridine-2-carboxylate; Carnitine; Glutarate; Glutaryl-CoA; D-Lysine; Crotonoyl-CoA; L-2-Aminoadipate; 5-Aminopentanamide; (R)-2-Hydroxyglutarate; (3S)-3,6-Diaminohexanoate; (S)-3-Hydroxybutanoyl-CoA; 4-Trimethylammoniobutanal; 4-Trimethylammoniobutanoate; (3S,5S)-3,5-Diaminohexanoate; Procollagen 5-hydroxy-L-lysine; (3S)-3-Hydroxy-N6,N6,N6-trimethyl-L-lysine; Cadaverine; Protein lysine; N6-Acetyl-L-lysine; 5-Acetamidopentanoate; (S)-2-Hydroxyglutarate; 6-Amino-2-oxohexanoate; 5-Oxopentanoate; 5-Phosphooxy-L-lysine; (S)-5-Amino-3-oxohexanoic acid; N6,N6,N6-Trimethyl-L-lysine; D-Lysopine; L-2-Aminoadipate 6-semialdehyde; Delta1-Piperideine-2-carboxylate; 5-(D-Galactosyloxy)-L-lysine-procollagen; (2R,5S)-2,5-Diaminohexanoate; L-3-Aminobutyryl-CoA; Protein N6-methyl-L-lysine; Protein N6,N6-dimethyl-L-lysine; Protein N6,N6,N6-trimethyl-L-lysine; 6-Acetamido-2-oxohexanoate; 2-Amino-5-oxohexanoate; [Dihydrolipoyllysine-residue succinyltransferase] S-glutaryldihydrolipoyllysine; 5-Aminopentanal; Enzyme N6-(lipoyl)lysine; Enzyme N6-(dihydrolipoyl)lysine; L-Hydroxylysine; 4-Carboxy-1-hydroxybutyryl-ThPP

## Related pathways
* Citrate cycle (TCA cycle); Lysine biosynthesis; Biotin metabolism
